Pathway: Histidine metabolism - Ruminococcus torques
KEGG pathway rto00340
Organism: Ruminococcus torques (Prokaryotes > Bacteria > Clostridia > Mediterraneibacter)
Genes are placed on KEGG's reference pathway by orthology. The organism may not use every step.
Class: Metabolism > Amino acid metabolism

Histidine biosynthesis, PRPP => histidine (module M00026, complete in this genome)
(1) 5-Phospho-alpha-D-ribose 1-diphosphate <=> 1-(5-Phospho-D-ribosyl)-ATP. 1-(5-Phospho-D-ribosyl)-ATP + Diphosphate <=> ATP + 5-Phospho-alpha-D-ribose 1-diphosphate (R01071, EC 2.4.2.17). Catalysed by ATP phosphoribosyltransferase: RTO_20620; ATP phosphoribosyltransferase regulatory subunit: RTO_20610.
(2) 1-(5-Phospho-D-ribosyl)-ATP => Phosphoribosyl-AMP. 1-(5-Phospho-D-ribosyl)-ATP + H2O <=> Phosphoribosyl-AMP + Diphosphate (R04035, EC 3.6.1.31). Catalysed by phosphoribosyl-AMP cyclohydrolase / phosphoribosyl-ATP pyrophosphohydrolase: RTO_20650.
(3) Phosphoribosyl-AMP => 5-(5-Phospho-D-ribosylaminoformimino)-1-(5-phosphoribosyl)-imidazole-4-carboxamide. Phosphoribosyl-AMP + H2O <=> 5-(5-Phospho-D-ribosylaminoformimino)-1-(5-phosphoribosyl)-imidazole-4-carboxamide (R04037, EC 3.5.4.19). Catalysed by phosphoribosyl-AMP cyclohydrolase / phosphoribosyl-ATP pyrophosphohydrolase: RTO_20650.
(4) 5-(5-Phospho-D-ribosylaminoformimino)-1-(5-phosphoribosyl)-imidazole-4-carboxamide <=> N-(5'-Phospho-D-1'-ribulosylformimino)-5-amino-1-(5''-phospho-D-ribosyl)-4-imidazolecarboxamide (R04640, EC 5.3.1.16). Catalysed by phosphoribosylformimino-5-aminoimidazole carboxamide ribotide isomerase: RTO_25600.
(5) N-(5'-Phospho-D-1'-ribulosylformimino)-5-amino-1-(5''-phospho-D-ribosyl)-4-imidazolecarboxamide => D-erythro-1-(Imidazol-4-yl)glycerol 3-phosphate. N-(5'-Phospho-D-1'-ribulosylformimino)-5-amino-1-(5''-phospho-D-ribosyl)-4-imidazolecarboxamide + L-Glutamine <=> D-erythro-1-(Imidazol-4-yl)glycerol 3-phosphate + 1-(5'-Phosphoribosyl)-5-amino-4-imidazolecarboxamide + L-Glutamate (R04558, EC 4.3.2.10). Catalysed by imidazole glycerol-phosphate synthase subunit HisF: RTO_22330; imidazole glycerol-phosphate synthase subunit HisH: RTO_22300.
(6) D-erythro-1-(Imidazol-4-yl)glycerol 3-phosphate => 3-(Imidazol-4-yl)-2-oxopropyl phosphate. D-erythro-1-(Imidazol-4-yl)glycerol 3-phosphate <=> 3-(Imidazol-4-yl)-2-oxopropyl phosphate + H2O (R03457, EC 4.2.1.19). Catalysed by imidazoleglycerol-phosphate dehydratase: RTO_20640.
(7) 3-(Imidazol-4-yl)-2-oxopropyl phosphate <=> L-Histidinol phosphate. L-Histidinol phosphate + 2-Oxoglutarate <=> 3-(Imidazol-4-yl)-2-oxopropyl phosphate + L-Glutamate (R03243, EC 2.6.1.9). Catalysed by histidinol-phosphate aminotransferase: RTO_17920.
(8) L-Histidinol phosphate => L-Histidinol. L-Histidinol phosphate + H2O <=> L-Histidinol + Orthophosphate (R03013, EC 3.1.3.15). Catalysed by histidinol-phosphatase (PHP family): RTO_17430.
(9) L-Histidinol => L-Histidinal. L-Histidinol + NAD+ <=> L-Histidinal + NADH + H+ (R03012, EC 1.1.1.23). Catalysed by histidinol dehydrogenase: RTO_20630.
(10) L-Histidinal => L-Histidine. L-Histidinal + H2O + NAD+ <=> L-Histidine + NADH + H+ (R01163, EC 1.1.1.23). Catalysed by histidinol dehydrogenase: RTO_20630.

Modules complete in this genome
Histidine biosynthesis, PRPP => histidine (M00026)
